L-proline biosynthesis in Promerops cafer

Class: Amino-acid biosynthesis. Proteins placed by automatic annotation (unreviewed entries).

Sub-pathway: L-glutamate 5-semialdehyde from L-glutamate
Step 2 of 2: glutamate-5-semialdehyde dehydrogenase (EC 1.2.1.41); glutamate 5-kinase (EC 2.7.2.11). Genes: Aldh18a1 (PROCAF_R04901, A0A7K6Y3H4)
  L-glutamate 5-semialdehyde + phosphate + NADP(+) = L-glutamyl 5-phosphate + NADPH + H(+) [RHEA:19541]
  L-glutamate + ATP = L-glutamyl 5-phosphate + ADP [RHEA:14877]

Sub-pathway: L-glutamate 5-semialdehyde from L-ornithine
Step 1 of 1: ornithine aminotransferase (EC 2.6.1.13). Genes: Oat (PROCAF_R08712, A0A7K6Y3H1)
  a 2-oxocarboxylate + L-ornithine = L-glutamate 5-semialdehyde + an L-alpha-amino acid [RHEA:13877]
  L-ornithine + 2-oxoglutarate = L-glutamate 5-semialdehyde + L-glutamate [RHEA:25160]

Sub-pathway: L-proline from L-glutamate 5-semialdehyde
Step 1 of 1: pyrroline-5-carboxylate reductase (EC 1.5.1.2). Genes: Pycr3 (PROCAF_R13307, A0A7K6XC53)
  L-proline + NAD(+) = (S)-1-pyrroline-5-carboxylate + NADH + 2 H(+) [RHEA:14105]
  L-proline + NADP(+) = (S)-1-pyrroline-5-carboxylate + NADPH + 2 H(+) [RHEA:14109]
Step 1 of 1: pyrroline-5-carboxylate reductase (EC 1.5.1.2). Genes: Pycr2 (PROCAF_R11024, A0A7K6XLD0)
  L-proline + NADP(+) = (S)-1-pyrroline-5-carboxylate + NADPH + 2 H(+) [RHEA:14109]
  L-proline + NAD(+) = (S)-1-pyrroline-5-carboxylate + NADH + 2 H(+) [RHEA:14105]
